Carbon fixation in photosynthetic organisms - Candidatus Falkowbacteria bacterium NC_groundwater_1683_Pr3_B-0.1um_40_26
KEGG pathway fbn00710
Organism: Candidatus Falkowbacteria bacterium NC_groundwater_1683_Pr3_B-0.1um_40_26 (Prokaryotes > Bacteria > Bacteria incertae sedis > Bacteria candidate phyla)
Projected from a reference pathway through KEGG orthologs, so not all of it need apply to this organism.
Only part of this genome's gene assignments is listed here.
Class: Metabolism > Energy metabolism

## Reactions
3-Phospho-D-glycerate => 3-Phospho-D-glyceroyl phosphate. ATP + 3-Phospho-D-glycerate <=> ADP + 3-Phospho-D-glyceroyl phosphate (R01512, EC 2.7.2.3). Catalysed by phosphoglycerate kinase: HY931_02035.
3-Phospho-D-glyceroyl phosphate => D-Glyceraldehyde 3-phosphate. D-Glyceraldehyde 3-phosphate + Orthophosphate + NAD+ <=> 3-Phospho-D-glyceroyl phosphate + NADH + H+ (R01061, EC 1.2.1.12). Catalysed by glyceraldehyde 3-phosphate dehydrogenase (phosphorylating): gap (HY931_01570).
